A KEGG organism pathway
Organism: Microbulbifer variabilis (Prokaryotes > Bacteria > other Gammaproteobacteria > Microbulbifer)
Derived from the reference map by orthology, which does not show that the pathway is active here.
Only part of this genome's gene assignments is listed here.

Reaction sequence 1 (genes listed for only part of it)
1) Sulfur-carrier protein => Adenylyl-[sulfur-carrier protein]. Sulfur-carrier protein + ATP <=> Adenylyl-[sulfur-carrier protein] + Diphosphate (R07459, EC 2.7.7.73). Catalysed by sulfur carrier protein ThiS adenylyltransferase: MJO52_15170.
2) Adenylyl-[sulfur-carrier protein] => Thiocarboxy-[sulfur-carrier protein]. [Enzyme]-S-sulfanylcysteine + Adenylyl-[sulfur-carrier protein] + Reduced acceptor <=> AMP + Thiocarboxy-[sulfur-carrier protein] + [Enzyme]-cysteine + Acceptor (R07461, EC 2.8.1.4). Catalysed by tRNA uracil 4-sulfurtransferase: thiI (MJO52_20045).
3) New starting compound: Glycine => Iminoglycine. Glycine + Oxygen <=> Iminoglycine + Hydrogen peroxide (R07463, EC 1.4.3.19). Catalysed by glycine oxidase: thiO (MJO52_15190).
4) 1-Deoxy-D-xylulose 5-phosphate + Iminoglycine + Thiocarboxy-[sulfur-carrier protein] => 2-[(2R,5Z)-2-Carboxy-4-methylthiazol-5(2H)-ylidene]ethyl phosphate. 1-Deoxy-D-xylulose 5-phosphate + Iminoglycine + Thiocarboxy-[sulfur-carrier protein] <=> 2-[(2R,5Z)-2-Carboxy-4-methylthiazol-5(2H)-ylidene]ethyl phosphate + Sulfur-carrier protein + 2 H2O (R10247, EC 2.8.1.10). Catalysed by thiazole synthase: MJO52_15180.
5) 2-[(2R,5Z)-2-Carboxy-4-methylthiazol-5(2H)-ylidene]ethyl phosphate => 2-(2-Carboxy-4-methylthiazol-5-yl)ethyl phosphate. Reaction R09977.
6) New starting compound: Aminoimidazole ribotide => 4-Amino-2-methyl-5-(phosphooxymethyl)pyrimidine. Aminoimidazole ribotide + S-Adenosyl-L-methionine <=> 4-Amino-2-methyl-5-(phosphooxymethyl)pyrimidine + 5'-Deoxyadenosine + L-Methionine + Formate + CO (R03472, EC 4.1.99.17). Catalysed by phosphomethylpyrimidine synthase: thiC (MJO52_15195).
7) 4-Amino-2-methyl-5-(phosphooxymethyl)pyrimidine => 4-Amino-5-hydroxymethyl-2-methylpyrimidine diphosphate. ATP + 4-Amino-2-methyl-5-(phosphooxymethyl)pyrimidine <=> ADP + 4-Amino-5-hydroxymethyl-2-methylpyrimidine diphosphate (R04509, EC 2.7.4.7). Catalysed by hydroxymethylpyrimidine/phosphomethylpyrimidine kinase: MJO52_02330; hydroxymethylpyrimidine kinase / phosphomethylpyrimidine kinase / thiamine-phosphate diphosphorylase: thiE (MJO52_15175).
8) 4-Amino-5-hydroxymethyl-2-methylpyrimidine diphosphate + 2-(2-Carboxy-4-methylthiazol-5-yl)ethyl phosphate => Thiamin monophosphate. 4-Amino-5-hydroxymethyl-2-methylpyrimidine diphosphate + 2-(2-Carboxy-4-methylthiazol-5-yl)ethyl phosphate <=> Thiamin monophosphate + Diphosphate + CO2 (R10712, EC 2.5.1.3). Catalysed by hydroxymethylpyrimidine kinase / phosphomethylpyrimidine kinase / thiamine-phosphate diphosphorylase: thiE.
9) Thiamin monophosphate => Thiamin diphosphate. ATP + Thiamin monophosphate <=> ADP + Thiamin diphosphate (R00617, EC 2.7.4.16). Catalysed by thiamine-monophosphate kinase: thiL (MJO52_18060).

Reaction sequence 2 (genes listed for only part of it)
1) 5-(2-Hydroxyethyl)-4-methylthiazole => 4-Methyl-5-(2-phosphooxyethyl)thiazole. Reaction R04448.
2) New starting compound: 4-Amino-5-hydroxymethyl-2-methylpyrimidine => 4-Amino-2-methyl-5-(phosphooxymethyl)pyrimidine. ATP + 4-Amino-5-hydroxymethyl-2-methylpyrimidine <=> ADP + 4-Amino-2-methyl-5-(phosphooxymethyl)pyrimidine (R03471, EC 2.7.1.49). Catalysed by hydroxymethylpyrimidine/phosphomethylpyrimidine kinase: MJO52_02330; hydroxymethylpyrimidine kinase / phosphomethylpyrimidine kinase / thiamine-phosphate diphosphorylase: thiE.
3) 4-Amino-2-methyl-5-(phosphooxymethyl)pyrimidine => 4-Amino-5-hydroxymethyl-2-methylpyrimidine diphosphate. Reaction R04509 (MJO52_02330, thiE), as in step 7 of reaction sequence 1.
4) 4-Amino-5-hydroxymethyl-2-methylpyrimidine diphosphate + 4-Methyl-5-(2-phosphooxyethyl)thiazole => Thiamin monophosphate. 4-Amino-5-hydroxymethyl-2-methylpyrimidine diphosphate + 4-Methyl-5-(2-phosphooxyethyl)thiazole <=> Diphosphate + Thiamin monophosphate (R03223, EC 2.5.1.3). Catalysed by hydroxymethylpyrimidine kinase / phosphomethylpyrimidine kinase / thiamine-phosphate diphosphorylase: thiE.

Further reactions
- Thiamin monophosphate => Thiamine. Thiamin monophosphate + H2O <=> Thiamine + Orthophosphate (R02135, EC 3.1.3.1, 3.1.3.100). Catalysed by alkaline phosphatase: MJO52_20615, MJO52_20620; ribosome biogenesis GTPase / thiamine phosphate phosphatase: rsgA (MJO52_01275), rsgA (MJO52_18030).
- Thiamin diphosphate => Thiamin monophosphate. Thiamin diphosphate + H2O <=> Thiamin monophosphate + Orthophosphate (R00615, EC 3.6.1.-). Catalysed by ribosome biogenesis GTPase / thiamine phosphate phosphatase: rsgA.
- Thiamin diphosphate => Thiamin triphosphate. Thiamin diphosphate + ADP <=> Thiamin triphosphate + AMP (R11319, EC 2.7.4.3). Catalysed by adenylate kinase: adk (MJO52_14555).
- D-Glyceraldehyde 3-phosphate + Pyruvate => 1-Deoxy-D-xylulose 5-phosphate. Pyruvate + D-Glyceraldehyde 3-phosphate <=> 1-Deoxy-D-xylulose 5-phosphate + CO2 (R05636, EC 2.2.1.7). Catalysed by 1-deoxy-D-xylulose-5-phosphate synthase: dxs (MJO52_18010).
- [Enzyme]-cysteine + L-Cysteine => [Enzyme]-S-sulfanylcysteine. [Enzyme]-cysteine + L-Cysteine <=> [Enzyme]-S-sulfanylcysteine + L-Alanine (R07460, EC 2.8.1.7). Catalysed by cysteine desulfurase: MJO52_04775.

The pathway described above: Thiamine metabolism - Microbulbifer variabilis
KEGG pathway mvb00730
Class: Metabolism > Metabolism of cofactors and vitamins
